Organism: Micromonas commoda
Source: MapMan bin assignment (PLAZA 5.0)

Transporter (1):
MCO11G857

MapMan bin: Solute transport > carrier-mediated transport > APC superfamily > AAAP family
Identifier: 24.2.3.4
Parent bin: Solute transport > carrier-mediated transport > APC superfamily
Child terms with annotated genes: Solute transport > carrier-mediated transport > APC superfamily > AAAP family > solute transporter (AAAP) (1)
